MapMan bin: RNA biosynthesis > RNA polymerase II-dependent transcription > transcription initiation > TATA box-binding protein (TBP) regulation > TBP-associated factor (MOT1)
Species: Solanum lycopersicum
Database: MapMan bin assignment (MapMan store resource 539)
Identifier: 15.3.3.6.2
Parent bin: RNA biosynthesis > RNA polymerase II-dependent transcription > transcription initiation > TATA box-binding protein (TBP) regulation

Genes assigned to this bin (1):
- Solyc08g074500
